A KEGG organism pathway
Organism: Phaeobacter porticola (Prokaryotes > Bacteria > Alphaproteobacteria > Phaeobacter)
The steps and any description are KEGG's general ones. This genome's genes are matched to them by orthology.

[Reaction sequence 1 (genes listed for only part of it)]
1) Sulfur-carrier protein => Adenylyl-[sulfur-carrier protein]. Reaction R07459. No gene is listed for this step.
2) Adenylyl-[sulfur-carrier protein] => Thiocarboxy-[sulfur-carrier protein]. Reaction R07461. No gene is listed for this step.
3) New starting compound: Glycine => Iminoglycine. Glycine + Oxygen <=> Iminoglycine + Hydrogen peroxide (R07463, EC 1.4.3.19). Catalysed by glycine oxidase: PhaeoP97_00608, thiO (PhaeoP97_00874).
4) 1-Deoxy-D-xylulose 5-phosphate + Iminoglycine + Thiocarboxy-[sulfur-carrier protein] => 2-[(2R,5Z)-2-Carboxy-4-methylthiazol-5(2H)-ylidene]ethyl phosphate. 1-Deoxy-D-xylulose 5-phosphate + Iminoglycine + Thiocarboxy-[sulfur-carrier protein] <=> 2-[(2R,5Z)-2-Carboxy-4-methylthiazol-5(2H)-ylidene]ethyl phosphate + Sulfur-carrier protein + 2 H2O (R10247, EC 2.8.1.10). Catalysed by thiazole synthase: thiG (PhaeoP97_00872).
5) 2-[(2R,5Z)-2-Carboxy-4-methylthiazol-5(2H)-ylidene]ethyl phosphate => 2-(2-Carboxy-4-methylthiazol-5-yl)ethyl phosphate. Reaction R09977. No gene is listed for this step.
6) New starting compound: Aminoimidazole ribotide => 4-Amino-2-methyl-5-(phosphooxymethyl)pyrimidine. Aminoimidazole ribotide + S-Adenosyl-L-methionine <=> 4-Amino-2-methyl-5-(phosphooxymethyl)pyrimidine + 5'-Deoxyadenosine + L-Methionine + Formate + CO (R03472, EC 4.1.99.17). Catalysed by phosphomethylpyrimidine synthase: thiC (PhaeoP97_00875).
7) 4-Amino-2-methyl-5-(phosphooxymethyl)pyrimidine => 4-Amino-5-hydroxymethyl-2-methylpyrimidine diphosphate. ATP + 4-Amino-2-methyl-5-(phosphooxymethyl)pyrimidine <=> ADP + 4-Amino-5-hydroxymethyl-2-methylpyrimidine diphosphate (R04509, EC 2.7.4.7). Catalysed by hydroxymethylpyrimidine/phosphomethylpyrimidine kinase: PhaeoP97_00869.
8) 4-Amino-5-hydroxymethyl-2-methylpyrimidine diphosphate + 2-(2-Carboxy-4-methylthiazol-5-yl)ethyl phosphate => Thiamin monophosphate. 4-Amino-5-hydroxymethyl-2-methylpyrimidine diphosphate + 2-(2-Carboxy-4-methylthiazol-5-yl)ethyl phosphate <=> Thiamin monophosphate + Diphosphate + CO2 (R10712, EC 2.5.1.3). Catalysed by thiamine-phosphate pyrophosphorylase: thiE (PhaeoP97_00871), PhaeoP97_01506.
9) Thiamin monophosphate => Thiamin diphosphate. Reaction R00617. No gene is listed for this step.

[Reaction sequence 2 (genes listed for only part of it)]
1) 5-(2-Hydroxyethyl)-4-methylthiazole => 4-Methyl-5-(2-phosphooxyethyl)thiazole. Reaction R04448. No gene is listed for this step.
2) New starting compound: 4-Amino-5-hydroxymethyl-2-methylpyrimidine => 4-Amino-2-methyl-5-(phosphooxymethyl)pyrimidine. ATP + 4-Amino-5-hydroxymethyl-2-methylpyrimidine <=> ADP + 4-Amino-2-methyl-5-(phosphooxymethyl)pyrimidine (R03471, EC 2.7.1.49). Catalysed by hydroxymethylpyrimidine/phosphomethylpyrimidine kinase: PhaeoP97_00869.
3) 4-Amino-2-methyl-5-(phosphooxymethyl)pyrimidine => 4-Amino-5-hydroxymethyl-2-methylpyrimidine diphosphate. Reaction R04509 (PhaeoP97_00869), as in step 7 of reaction sequence 1.
4) 4-Amino-5-hydroxymethyl-2-methylpyrimidine diphosphate + 4-Methyl-5-(2-phosphooxyethyl)thiazole => Thiamin monophosphate. 4-Amino-5-hydroxymethyl-2-methylpyrimidine diphosphate + 4-Methyl-5-(2-phosphooxyethyl)thiazole <=> Diphosphate + Thiamin monophosphate (R03223, EC 2.5.1.3). Catalysed by thiamine-phosphate pyrophosphorylase: thiE, PhaeoP97_01506.

[Further reactions]
* Thiamin monophosphate => Thiamine. Thiamin monophosphate + H2O <=> Thiamine + Orthophosphate (R02135, EC 3.1.3.100). Catalysed by ribosome biogenesis GTPase / thiamine phosphate phosphatase: PhaeoP97_01071.
* Thiamine => Thiamin diphosphate. ATP + Thiamine <=> AMP + Thiamin diphosphate (R00619, EC 2.7.6.2). Catalysed by thiamine pyrophosphokinase: PhaeoP97_02250.
* Thiamin diphosphate => Thiamin monophosphate. Thiamin diphosphate + H2O <=> Thiamin monophosphate + Orthophosphate (R00615, EC 3.6.1.-). Catalysed by ribosome biogenesis GTPase / thiamine phosphate phosphatase: PhaeoP97_01071.
* Thiamin diphosphate => Thiamin triphosphate. Thiamin diphosphate + ADP <=> Thiamin triphosphate + AMP (R11319, EC 2.7.4.3). Catalysed by adenylate kinase: adk1 (PhaeoP97_00413), adk2 (PhaeoP97_01291).
* D-Glyceraldehyde 3-phosphate + Pyruvate => 1-Deoxy-D-xylulose 5-phosphate. Pyruvate + D-Glyceraldehyde 3-phosphate <=> 1-Deoxy-D-xylulose 5-phosphate + CO2 (R05636, EC 2.2.1.7). Catalysed by 1-deoxy-D-xylulose-5-phosphate synthase: dxs_1 (PhaeoP97_03318).
* [Enzyme]-cysteine + L-Cysteine => [Enzyme]-S-sulfanylcysteine. [Enzyme]-cysteine + L-Cysteine <=> [Enzyme]-S-sulfanylcysteine + L-Alanine (R07460, EC 2.8.1.7). Catalysed by cysteine desulfurase: PhaeoP97_01545.

Name of this pathway: Thiamine metabolism - Phaeobacter porticola
KEGG pathway php00730
Class: Metabolism > Metabolism of cofactors and vitamins
